Nlk
Organism: Rattus norvegicus (translated from human by orthology)
Modification: phosphorylation
Evidence: text mining, prediction, high-throughput screens or automatic expansion of pathway diagrams; not curated as such by hand; the effect may be indirect
Protein name: Serine/threonine-protein kinase NLK

Proteins and sites reported downstream:
- Hdac1: Ser421 [Sparser; PMID 29803790, 30875794]
- Hspb1: Ser86 [RLIMS-P, Sparser; PMID 24816797]
- Nfatc4: Ser272 [PhosphoNetworks]; Ser289 [PhosphoNetworks]
- Nlk: Thr298 [Reactome]
- Prkaca: Thr198 [PhosphoNetworks]